Organism: Pseudomonas cavernae. Proteins placed by automatic annotation (unreviewed entries).

Sub-pathway: IMP from 5-formamido-1-(5-phospho-D-ribosyl)imidazole-4-carboxamide
Step 1 of 1: IMP cyclohydrolase (EC 3.5.4.10); phosphoribosylaminoimidazolecarboxamide formyltransferase (EC 2.1.2.3). Genes: purH (D3880_19925, A0A385Z5A9)
  IMP + H2O = 5-formamido-1-(5-phospho-D-ribosyl)imidazole-4-carboxamide [RHEA:18445]
  (6R)-10-formyltetrahydrofolate + 5-amino-1-(5-phospho-beta-D-ribosyl)imidazole-4-carboxamide = 5-formamido-1-(5-phospho-D-ribosyl)imidazole-4-carboxamide + (6S)-5,6,7,8-tetrahydrofolate [RHEA:22192]

Sub-pathway: N(1)-(5-phospho-D-ribosyl)glycinamide from 5-phospho-alpha-D-ribose 1-diphosphate
Step 1 of 2: amidophosphoribosyltransferase (EC 2.4.2.14). Genes: purF (D3880_14665, A0A385Z464)
  5-phospho-beta-D-ribosylamine + L-glutamate + diphosphate = 5-phospho-alpha-D-ribose 1-diphosphate + L-glutamine + H2O [RHEA:14905]
Step 2 of 2: phosphoribosylamine--glycine ligase (EC 6.3.4.13). Genes: purD (D3880_19930, A0A385Z7K0)
  5-phospho-beta-D-ribosylamine + glycine + ATP = N(1)-(5-phospho-beta-D-ribosyl)glycinamide + ADP + phosphate + H(+) [RHEA:17453]

Sub-pathway: N(2)-formyl-N(1)-(5-phospho-D-ribosyl)glycinamide from N(1)-(5-phospho-D-ribosyl)glycinamide (10-formyl THF route)
Step 1 of 1: phosphoribosylglycinamide formyltransferase 1 (EC 2.1.2.2). Genes: purN (D3880_07070, A0A385YZG5)
  N(1)-(5-phospho-beta-D-ribosyl)glycinamide + (6R)-10-formyltetrahydrofolate = N(2)-formyl-N(1)-(5-phospho-beta-D-ribosyl)glycinamide + (6S)-5,6,7,8-tetrahydrofolate + H(+) [RHEA:15053]

Sub-pathway: N(2)-formyl-N(1)-(5-phospho-D-ribosyl)glycinamide from N(1)-(5-phospho-D-ribosyl)glycinamide (formate route)
Step 1 of 1: phosphoribosylglycinamide formyltransferase 2 (EC 6.3.1.21). Genes: purT (D3880_06125, A0A385Z087)
  N(1)-(5-phospho-beta-D-ribosyl)glycinamide + formate + ATP = N(2)-formyl-N(1)-(5-phospho-beta-D-ribosyl)glycinamide + ADP + phosphate + H(+) [RHEA:24829]

Sub-pathway: 5-amino-1-(5-phospho-D-ribosyl)imidazole from N(2)-formyl-N(1)-(5-phospho-D-ribosyl)glycinamide
Step 1 of 2: phosphoribosylformylglycinamidine synthase (EC 6.3.5.3). Genes: purL (D3880_06085, A0A385Z252)
  N(2)-formyl-N(1)-(5-phospho-beta-D-ribosyl)glycinamide + L-glutamine + ATP + H2O = 2-formamido-N(1)-(5-O-phospho-beta-D-ribosyl)acetamidine + L-glutamate + ADP + phosphate + H(+) [RHEA:17129]
Step 2 of 2: phosphoribosylformylglycinamidine cyclo-ligase (EC 6.3.3.1). Genes: purM (D3880_07075, A0A385Z1Z4)
  2-formamido-N(1)-(5-O-phospho-beta-D-ribosyl)acetamidine + ATP = 5-amino-1-(5-phospho-beta-D-ribosyl)imidazole + ADP + phosphate + H(+) [RHEA:23032]

Sub-pathway: 5-amino-1-(5-phospho-D-ribosyl)imidazole-4-carboxylate from 5-amino-1-(5-phospho-D-ribosyl)imidazole (N5-CAIR route)
Step 1 of 2: 5-(carboxyamino)imidazole ribonucleotide synthase (EC 6.3.4.18). Genes: purK (D3880_22190, A0A385ZAF3)
  5-amino-1-(5-phospho-beta-D-ribosyl)imidazole + hydrogencarbonate + ATP = 5-carboxyamino-1-(5-phospho-D-ribosyl)imidazole + ADP + phosphate + 2 H(+) [RHEA:19317]
Step 2 of 2: 5-(carboxyamino)imidazole ribonucleotide mutase (EC 5.4.99.18). Genes: purE (D3880_22195, A0A385Z9L5)
  5-carboxyamino-1-(5-phospho-D-ribosyl)imidazole + H(+) = 5-amino-1-(5-phospho-D-ribosyl)imidazole-4-carboxylate [RHEA:13193]

Sub-pathway: 5-amino-1-(5-phospho-D-ribosyl)imidazole-4-carboxamide from 5-amino-1-(5-phospho-D-ribosyl)imidazole-4-carboxylate
Step 1 of 2: phosphoribosylaminoimidazolesuccinocarboxamide synthase (EC 6.3.2.6). Genes: purC (D3880_07310, A0A385Z0Z6)
  5-amino-1-(5-phospho-D-ribosyl)imidazole-4-carboxylate + L-aspartate + ATP = (2S)-2-[5-amino-1-(5-phospho-beta-D-ribosyl)imidazole-4-carboxamido]succinate + ADP + phosphate + 2 H(+) [RHEA:22628]
Step 2 of 2: adenylosuccinate lyase (EC 4.3.2.2). Genes: D3880_12380 (A0A385Z638)
  N(6)-(1,2-dicarboxyethyl)-AMP = fumarate + AMP [RHEA:16853]
  (2S)-2-[5-amino-1-(5-phospho-beta-D-ribosyl)imidazole-4-carboxamido]succinate = 5-amino-1-(5-phospho-beta-D-ribosyl)imidazole-4-carboxamide + fumarate [RHEA:23920]

Sub-pathway: formate from 10-formyl-5,6,7,8-tetrahydrofolate
Step 1 of 1: formyltetrahydrofolate deformylase (EC 3.5.1.10). Genes: purU (D3880_12975, A0A385Z1U9), purU (D3880_17840, A0A385Z7S0)
  (6R)-10-formyltetrahydrofolate + H2O = (6S)-5,6,7,8-tetrahydrofolate + formate + H(+) [RHEA:19833]

Pathway: IMP biosynthesis via de novo pathway (purine metabolism) in Pseudomonas cavernae.
